A KEGG organism pathway
Organism: Acinetobacter faecalis ANC 7201
Projected from a reference pathway through KEGG orthologs, so not all of it need apply to this organism.
Only part of this genome's gene assignments is listed here.

Genes:
- cysE (P3S51_07385): serine O-acetyltransferase [K00640; EC 2.3.1.30]

Name of this pathway: Exopolysaccharide biosynthesis - Acinetobacter faecalis ANC 7201
KEGG pathway afal00543
Class: Metabolism > Glycan biosynthesis and metabolism
